Propanoate degradation in Vallicoccus soli

Class: Organic acid metabolism. Proteins placed by automatic annotation (unreviewed entries).

Member: aconitate hydratase (EC 4.2.1.3). Genes: D5H78_08270 (A0A3A3YZD9)
  citrate = D-threo-isocitrate [RHEA:10336]
Member: 3-isopropylmalate dehydratase (EC 4.2.1.33). Genes: leuC (D5H78_04880, A0A3A3ZN49)
  (2R,3S)-3-isopropylmalate = (2S)-2-isopropylmalate [RHEA:32287]
